Organism: Paenalicyclobacillus ferrooxydans. Proteins placed by automatic annotation (unreviewed entries).

Sub-pathway: D-glyceraldehyde 3-phosphate and acetaldehyde from 2-deoxy-alpha-D-ribose 1-phosphate
Step 2 of 2: deoxyribose-phosphate aldolase (EC 4.1.2.4). Genes: deoC (AN477_23335, A0A0P9C200)
  2-deoxy-D-ribose 5-phosphate = D-glyceraldehyde 3-phosphate + acetaldehyde [RHEA:12821]

Pathway: 2-deoxy-D-ribose 1-phosphate degradation (carbohydrate degradation) in Paenalicyclobacillus ferrooxydans.
